Hydrogen sulfide biosynthesis in Peribacillus glennii

Class: Sulfur metabolism. Proteins placed by automatic annotation (unreviewed entries).

Sub-pathway: sulfite from sulfate
Step 1 of 3: sulfate adenylyltransferase (EC 2.7.7.4). Genes: sat (D0466_13145, A0A372LBQ4)
  sulfate + ATP + H(+) = adenosine 5'-phosphosulfate + diphosphate [RHEA:18133]
Step 2 of 3: adenylyl-sulfate kinase (EC 2.7.1.25). Genes: cysC (D0466_13150, A0A372LAR9)
  adenosine 5'-phosphosulfate + ATP = 3'-phosphoadenylyl sulfate + ADP + H(+) [RHEA:24152]

Sub-pathway: hydrogen sulfide from sulfite (NADPH route)
Step 1 of 1: assimilatory sulfite reductase (NADPH) (EC 1.8.1.2). Genes: cysI (D0466_09605, A0A372LCK3)
  hydrogen sulfide + 3 NADP(+) + 3 H2O = sulfite + 3 NADPH + 4 H(+) [RHEA:13801]
